Organism: Kribbella pittospori. Proteins placed by automatic annotation (unreviewed entries).

Sub-pathway: (S)-allantoin from urate
Step 1 of 3: factor independent urate hydroxylase (EC 1.7.3.3). Genes: pucL (E0H73_44595, A0A4R0JKV4)
  urate + O2 + H2O = 5-hydroxyisourate + H2O2 [RHEA:21368]

Not placed at a step:
Other members. Genes: uraD (E0H73_40240, A0A4R0K215)

Pathway: urate degradation (purine metabolism) in Kribbella pittospori.
